Phospholipase D signaling pathway - Balaenoptera musculus (blue whale)
KEGG pathway bmus04072
Organism: Balaenoptera musculus (blue whale) (Eukaryotes > Animals > Mammals > Artiodactyla)
Genes are placed on KEGG's reference pathway by orthology. The organism may not use every step.
Class: Environmental Information Processing > Signal transduction

## Interactions and regulation (reference wiring, genes placed by orthology)
* Key: -> activation, -| inhibition, => induced expression, =| repressed expression, --- binding, -+- dissociation, ..> indirect effect, -/- lost interaction, ... state change.
* EGF -> EGFR group (EGFR, PDGFRA, PDGFRB, KIT, INSR)
* EGFR group -> GRB2; SHC1 group (SHC1, SHC2, SHC3, SHC4); GAB1/GAB2; PTPN11/118894689 [PTPN11]; PIK3CD group (PIK3CD, PIK3CA, PIK3CB, PIK3R1, PIK3R2, 118901944 [PIK3R1_2_3])
* SHC1 group -> SOS2/SOS1
* SOS2/SOS1 -> HRAS group (HRAS, KRAS, NRAS, MRAS, RRAS, RRAS2, 118892044 [HRAS])
* HRAS group -> RALGDS
* RALGDS -> RALA/RALB
* RALA/RALB -> PLD2/PLD1
* PLD2/PLD1 -> Phosphatidate
* Phosphatidate -> MTOR; SPHK2/SPHK1; RAF1; PIP5K1A/PIP5K1C/PIP5K1B
* RAF1 -> MAP2K1/MAP2K2 (phosphorylation)
* MAP2K1/MAP2K2 -> MAPK3/MAPK1 (phosphorylation)
* SPHK2/SPHK1 -> Sphingosine 1-phosphate
* PIP5K1A/PIP5K1C/PIP5K1B -> 1-Phosphatidyl-D-myo-inositol 4,5-bisphosphate
* 1-Phosphatidyl-D-myo-inositol 4,5-bisphosphate -> PLD2/PLD1
* GRB2 -> SOS2/SOS1
* PTPN11/118894689 [PTPN11] -> SOS2/SOS1
* GAB1/GAB2 -> SOS2/SOS1
* PIK3CD group -> Phosphatidylinositol-3,4,5-trisphosphate
* Phosphatidylinositol-3,4,5-trisphosphate -> AKT2/AKT1/AKT3; ARF1 group (ARF1, ARF6, 118884635 [ARF1_2], 118886998 [ARF1_2]); RHOA
* AKT2/AKT1/AKT3 -| TSC1/TSC2 (phosphorylation)
* TSC1/TSC2 -| RHEB
* RHEB -> MTOR
* RHOA -> PLD2/PLD1
* ARF1 group -> PLD2/PLD1
* PDGFA group (PDGFA, PDGFB, PDGFC, PDGFD) -> EGFR group
* KITLG -> EGFR group
* INS -> EGFR group
* PLCG1/PLCG2 -> D-myo-Inositol 1,4,5-trisphosphate; Diacylglycerol
* Diacylglycerol -> PRKCA
* PRKCA -> PLD2/PLD1
* F2 -> AGTR1 group (AGTR1, F2R, GRM1, GRM2, GRM3, GRM4, GRM5, GRM6, GRM7, GRM8, AVPR1A, AVPR1B, AVPR2, LPAR1, LPAR2, LPAR3, LPAR4, LPAR5, LPAR6, PTGFR, CXCR2, 118898133 [CXCR1])
* AGTR1 group -> PLCB4 group (PLCB4, PLCB1, PLCB2, PLCB3) (indirect effect)
* AGTR1 group -> GNA12; GNA13; GNAS/118882033 [GNAS]
* GNA12 -> PTK2B
* PTK2B -> RHOA
* PLCB4 group -> Diacylglycerol
* GNAS/118882033 [GNAS] -> ADCY1 group (ADCY1, ADCY2, ADCY3, ADCY4, ADCY5, ADCY6, ADCY7, ADCY8, ADCY9)
* ADCY1 group -> 3',5'-Cyclic AMP
* 3',5'-Cyclic AMP -> RAPGEF3/RAPGEF4
* RAPGEF3/RAPGEF4 -> RRAS/RRAS2
* RRAS/RRAS2 -> PLD2/PLD1
* GNA13 -> PIK3CG/PIK3R5/PIK3R6
* PIK3CG/PIK3R5/PIK3R6 -> Phosphatidylinositol-3,4,5-trisphosphate
* Phosphatidylinositol-3,4,5-trisphosphate -> CYTH3 group (CYTH3, CYTH2, CYTH1, CYTH4)
* CYTH3 group -> ARF1/118884635 [ARF1_2]/118886998 [ARF1_2]
* ARF1/118884635 [ARF1_2]/118886998 [ARF1_2] -> PLD2/PLD1
* AGT -> AGTR1 group
* 118905421 [IGH] -> FCER1A/FCER1G/118899792 [MS4A2]
* FCER1A/FCER1G/118899792 [MS4A2] -> FYN; SYK
* FYN -> GAB2 (phosphorylation)
* GAB2 -> PIK3CD group
* SYK -> GAB2 (phosphorylation)
* AVP -> AGTR1 group
* Prostaglandin F2alpha -> AGTR1 group
* 1-Acyl-sn-glycerol 3-phosphate -> AGTR1 group
* L-Glutamate -> AGTR1 group
* CXCL8 -> AGTR1 group

## Genes
* PIP5K1A (118886616): phosphatidylinositol 4-phosphate 5-kinase type-1 alpha isoform X1 [K00889; EC 2.7.1.68]
* PIP5K1C (118891886): phosphatidylinositol 4-phosphate 5-kinase type-1 gamma isoform X1 [K00889; EC 2.7.1.68]
* PIP5K1B (118897168): phosphatidylinositol 4-phosphate 5-kinase type-1 beta isoform X1 [K00889; EC 2.7.1.68]
* DGKH (118884156): diacylglycerol kinase eta isoform X1 [K00901; EC 2.7.1.107]
* DGKE (118887351): LOW QUALITY PROTEIN: diacylglycerol kinase epsilon [K00901; EC 2.7.1.107]
* DGKG (118894957): diacylglycerol kinase gamma [K00901; EC 2.7.1.107]
* DGKQ (118895383): diacylglycerol kinase theta isoform X1 [K00901; EC 2.7.1.107]
* DGKD (118897787): diacylglycerol kinase delta isoform X1 [K00901; EC 2.7.1.107]
* DGKZ (118898827): diacylglycerol kinase zeta isoform X1 [K00901; EC 2.7.1.107]
* DGKB (118900402): diacylglycerol kinase beta isoform X1 [K00901; EC 2.7.1.107]
* DGKI (118901263): diacylglycerol kinase iota isoform X1 [K00901; EC 2.7.1.107]
* DGKA (118902633): diacylglycerol kinase alpha isoform X1 [K00901; EC 2.7.1.107]
* PIK3CD (118892181): phosphatidylinositol 4,5-bisphosphate 3-kinase catalytic subunit delta isoform isoform X1 [K00922; EC 2.7.1.153]
* PIK3CA (118894592): LOW QUALITY PROTEIN: phosphatidylinositol 4,5-bisphosphate 3-kinase catalytic subunit alpha isoform [K00922; EC 2.7.1.153]
* PIK3CB (118894671): phosphatidylinositol 4,5-bisphosphate 3-kinase catalytic subunit beta isoform isoform X1 [K00922; EC 2.7.1.153]
* PLPP2 (118893047): LOW QUALITY PROTEIN: phospholipid phosphatase 2 [K01080; EC 3.1.3.4, 3.1.3.113, 3.1.3.114, 3.1.3.115]
* PLPP1 (118893472): phospholipid phosphatase 1 isoform X1 [K01080; EC 3.1.3.4, 3.1.3.113, 3.1.3.114, 3.1.3.115]
* PLPP3 (118900021): phospholipid phosphatase 3 [K01080; EC 3.1.3.4, 3.1.3.113, 3.1.3.114, 3.1.3.115]
* PLD2 (118886919): phospholipase D2 isoform X1 [K01115; EC 3.1.4.4]
* PLD1 (118894404): phospholipase D1 isoform X1 [K01115; EC 3.1.4.4]
* PLCG1 (118881019): 1-phosphatidylinositol 4,5-bisphosphate phosphodiesterase gamma-1 isoform X1 [K01116; EC 3.1.4.11]
* F2 (118899281): prothrombin isoform X1 [K01313; EC 3.4.21.5]
* DNM1 (118896470): dynamin-1 isoform X1 [K01528; EC 3.6.5.5]
* DNM3 (118898992): dynamin-3 isoform X1 [K01528; EC 3.6.5.5]
* PIK3R1 (118891709): phosphatidylinositol 3-kinase regulatory subunit alpha isoform X1 [K02649]
* PIK3R2 (118892996): phosphatidylinositol 3-kinase regulatory subunit beta isoform X1 [K02649]
* 118901944: phosphatidylinositol 3-kinase regulatory subunit gamma [K02649]
* PRKCA (118886504): protein kinase C alpha type isoform X1 [K02677; EC 2.7.11.13]
* 118892044: GTPase HRas-like [K02833]
* HRAS (118899209): GTPase HRas isoform X1 [K02833]
* SOS2 (118889611): son of sevenless homolog 2 isoform X1 [K03099]
* SOS1 (118906231): son of sevenless homolog 1 isoform X1 [K03099]
* F2R (118893408): proteinase-activated receptor 1 [K03914]
* AGTR1 (118894942): type-1 angiotensin II receptor [K04166]
* 118898133: C-X-C chemokine receptor type 2 [K04175]
* AVPR1A (118902219): vasopressin V1a receptor [K04226]
* AVPR1B (118895624): vasopressin V1b receptor [K04227]
* AVPR2 (118888786): vasopressin V2 receptor isoform X1 [K04228]
* PTGFR (118886479): prostaglandin F2-alpha receptor [K04262]
* LPAR6 (118884337): lysophosphatidic acid receptor 6 [K04273]
* LPAR4 (118888814): lysophosphatidic acid receptor 4 [K04275]
* LPAR1 (118897350): lysophosphatidic acid receptor 1 isoform X1 [K04289]
* LPAR2 (118892963): lysophosphatidic acid receptor 2 [K04291]
* LPAR3 (118882823): lysophosphatidic acid receptor 3 [K04294]
* GNA12 (118880853): guanine nucleotide-binding protein subunit alpha-12 [K04346]
* RAPGEF4 (118898159): Rap guanine nucleotide exchange factor 4 [K04351]
* EGF (118895543): epidermal growth factor [K04357]
* PDGFA (118881469): platelet-derived growth factor subunit A [K04359]
* EGFR (118900495): epidermal growth factor receptor isoform X1 [K04361; EC 2.7.10.1]
* PDGFRA (118895166): platelet-derived growth factor receptor alpha [K04363; EC 2.7.10.1]
* GRB2 (118886410): growth factor receptor-bound protein 2 [K04364]
* RAF1 (118904127): RAF proto-oncogene serine/threonine-protein kinase isoform X1 [K04366; EC 2.7.11.1]
* MAP2K1 (118891063): dual specificity mitogen-activated protein kinase kinase 1 [K04368; EC 2.7.12.2]
* MAP2K2 (118892655): dual specificity mitogen-activated protein kinase kinase 2 isoform X1 [K04369; EC 2.7.12.2]
* MAPK3 (118880663): mitogen-activated protein kinase 3 isoform X1 [K04371; EC 2.7.11.24]
* MAPK1 (118906690): mitogen-activated protein kinase 1 [K04371; EC 2.7.11.24]
* AKT2 (118884787): RAC-beta serine/threonine-protein kinase isoform X1 [K04456; EC 2.7.11.1]
* AKT1 (118890216): RAC-alpha serine/threonine-protein kinase isoform X1 [K04456; EC 2.7.11.1]
* AKT3 (118900614): RAC-gamma serine/threonine-protein kinase isoform X1 [K04456; EC 2.7.11.1]
* RHOA (118903118): transforming protein RhoA [K04513]
* INS (118899337): insulin [K04526]
* INSR (118892062): insulin receptor isoform X1 [K04527; EC 2.7.10.1]
* GRM1 (118905468): metabotropic glutamate receptor 1 isoform X1 [K04603]
* GRM5 (118899393): metabotropic glutamate receptor 5 isoform X1 [K04604]
* GRM2 (118903825): metabotropic glutamate receptor 2 [K04605]
* GRM3 (118900420): metabotropic glutamate receptor 3 [K04606]
* GRM4 (118904156): metabotropic glutamate receptor 4 isoform X1 [K04607]
* GRM6 (118892567): metabotropic glutamate receptor 6 [K04608]
* GRM7 (118904021): metabotropic glutamate receptor 7 isoform X1 [K04609]
* GRM8 (118900767): metabotropic glutamate receptor 8 isoform X1 [K04610]
* GNAS (118882031): guanine nucleotide-binding protein G(s) subunit alpha isoforms XLas isoform X1 [K04632]
* 118882033: neuroendocrine secretory protein 55-like [K04632]
* GNA13 (118886324): guanine nucleotide-binding protein subunit alpha-13 isoform X1 [K04639]
* SPHK2 (118884818): sphingosine kinase 2 isoform X1 [K04718; EC 2.7.1.91]
* SPHK1 (118887196): sphingosine kinase 1 isoform X1 [K04718; EC 2.7.1.91]
* CXCR2 (118898135): C-X-C chemokine receptor type 2 [K05050]
* PDGFRB (118892250): platelet-derived growth factor receptor beta isoform X1 [K05089; EC 2.7.10.1]
* KIT (118895794): mast/stem cell growth factor receptor Kit isoform X1 [K05091; EC 2.7.10.1]
* AVP (118881415): vasopressin-neurophysin 2-copeptin [K05242]
* PDGFC (118895652): platelet derived growth factor C/D [K05450]
* PDGFD (118900139): platelet derived growth factor C/D [K05450]
* KITLG (118902312): KIT ligand [K05461]
* FYN (118905159): tyrosine-protein kinase Fyn isoform X1 [K05703; EC 2.7.10.2]
* SYK (118897548): tyrosine-protein kinase SYK isoform X1 [K05855; EC 2.7.10.2]
* PLCB4 (118881432): LOW QUALITY PROTEIN: 1-phosphatidylinositol 4,5-bisphosphate phosphodiesterase beta-4 [K05858; EC 3.1.4.11]
* PLCB1 (118881571): 1-phosphatidylinositol 4,5-bisphosphate phosphodiesterase beta-1 isoform X1 [K05858; EC 3.1.4.11]
* PLCB2 (118889857): LOW QUALITY PROTEIN: 1-phosphatidylinositol 4,5-bisphosphate phosphodiesterase beta-2 [K05858; EC 3.1.4.11]
* PLCB3 (118899866): 1-phosphatidylinositol 4,5-bisphosphate phosphodiesterase beta-3 [K05858; EC 3.1.4.11]
* PLCG2 (118885802): LOW QUALITY PROTEIN: 1-phosphatidylinositol 4,5-bisphosphate phosphodiesterase gamma-2 [K05859; EC 3.1.4.11]
* PTK2B (118896881): protein-tyrosine kinase 2-beta isoform X1 [K05871; EC 2.7.10.2]
* SHC1 (118893636): SHC-transforming protein 1 isoform X1 [K06279]
* 118905421: putative V-set and immunoglobulin domain-containing-like protein IGHV4OR15-8 [K06856]
* MTOR (118889583): LOW QUALITY PROTEIN: serine/threonine-protein kinase mTOR [K07203; EC 2.7.11.1]
* TSC1 (118896887): hamartin isoform X1 [K07206]
* TSC2 (118880802): tuberin isoform X1 [K07207]
* RHEB (118900608): GTP-binding protein Rheb [K07208]
* 118894689: tyrosine-protein phosphatase non-receptor type 11-like [K07293; EC 3.1.3.48]
* PTPN11 (118906777): tyrosine-protein phosphatase non-receptor type 11 isoform X1 [K07293; EC 3.1.3.48]
* KRAS (118901791): GTPase KRas isoform X1 [K07827]
* NRAS (118893681): GTPase NRas [K07828]
* RRAS (118885004): Ras-related protein R-Ras [K07829]
* RRAS2 (118899310): ras-related protein R-Ras2 isoform X1 [K07830]
* MRAS (118894584): Ras-related protein M-Ras [K07831]
* RALA (118900736): Ras-related protein Ral-A [K07834]
* RALB (118898114): Ras-related protein Ral-B [K07835]
* 118884635: ADP-ribosylation factor 1-like [K07937]
* 118886998: ADP-ribosylation factor 2 [K07937]
* ARF1 (118892163): ADP-ribosylation factor 1 [K07937]
* ARF6 (118890151): ADP-ribosylation factor 6 [K07941]
* FCER1G (118885674): high affinity immunoglobulin epsilon receptor subunit gamma isoform X1 [K07983]
* RAPGEF3 (118902169): Rap guanine nucleotide exchange factor 3 [K08014]
* ADCY1 (118900990): adenylate cyclase type 1 isoform X1 [K08041; EC 4.6.1.1]
* ADCY2 (118893277): adenylate cyclase type 2 isoform X1 [K08042; EC 4.6.1.1]
* ADCY3 (118905966): adenylate cyclase type 3 isoform X1 [K08043; EC 4.6.1.1]
* ADCY4 (118891059): adenylate cyclase type 4 isoform X1 [K08044; EC 4.6.1.1]
* ADCY5 (118894820): adenylate cyclase type 5 isoform X1 [K08045; EC 4.6.1.1]
* ADCY6 (118902170): adenylate cyclase type 6 isoform X1 [K08046; EC 4.6.1.1]
* ADCY7 (118884739): LOW QUALITY PROTEIN: adenylate cyclase type 7 [K08047; EC 4.6.1.1]
* ADCY8 (118883477): adenylate cyclase type 8 isoform X1 [K08048; EC 4.6.1.1]
* ADCY9 (118881054): adenylate cyclase type 9 [K08049; EC 4.6.1.1]
* FCER1A (118903872): high affinity immunoglobulin epsilon receptor subunit alpha [K08089]
* 118899792: high affinity immunoglobulin epsilon receptor subunit beta [K08090]
* GAB2 (118898852): GRB2-associated-binding protein 2 isoform X1 [K08091]
* LPAR5 (118901573): lysophosphatidic acid receptor 5 [K08390]
* RALGDS (118896780): ral guanine nucleotide dissociation stimulator [K08732]
* GAB1 (118895478): GRB2-associated-binding protein 1 isoform X1 [K09593]
* AGT (118882969): angiotensinogen [K09821]
* CXCL8 (118895640): interleukin-8 [K10030]
* AGPAT2 (118897411): 1-acyl-sn-glycerol-3-phosphate acyltransferase beta [K13509; EC 2.3.1.51]
* AGPAT1 (118903407): 1-acyl-sn-glycerol-3-phosphate acyltransferase alpha isoform X1 [K13509; EC 2.3.1.51]
* AGPAT3 (118894192): 1-acyl-sn-glycerol-3-phosphate acyltransferase gamma [K13523; EC 2.3.1.51, 2.3.1.-]
* AGPAT4 (118904942): 1-acyl-sn-glycerol-3-phosphate acyltransferase delta [K13523; EC 2.3.1.51, 2.3.1.-]
* PLA2G4A (118885483): cytosolic phospholipase A2 isoform X1 [K16342; EC 3.1.1.4]
* PLA2G4F (118891311): cytosolic phospholipase A2 zeta isoform X1 [K16342; EC 3.1.1.4]
* PLA2G4D (118891313): LOW QUALITY PROTEIN: cytosolic phospholipase A2 delta [K16342; EC 3.1.1.4]
* PLA2G4E (118891314): cytosolic phospholipase A2 epsilon isoform X1 [K16342; EC 3.1.1.4]
* PLA2G4B (118891315): cytosolic phospholipase A2 beta [K16342; EC 3.1.1.4]
* PDGFB (118902570): platelet-derived growth factor subunit B [K17386]
* SHC2 (118893410): SHC-transforming protein 2 isoform X1 [K17447]
* SHC3 (118896483): SHC-transforming protein 3 isoform X1 [K17448]
* SHC4 (118890587): SHC-transforming protein 4 isoform X1 [K17449]
* CYTH3 (118881481): cytohesin [K18441]
* CYTH2 (118885260): cytohesin [K18441]
* CYTH1 (118886711): cytohesin [K18441]
* CYTH4 (118902114): cytohesin [K18441]
* AGPAT5 (118887734): 1-acyl-sn-glycerol-3-phosphate acyltransferase epsilon isoform X1 [K19007; EC 2.3.1.51]
* PIK3CG (118900854): phosphatidylinositol 4,5-bisphosphate 3-kinase catalytic subunit gamma isoform [K21289; EC 2.7.1.153]
* PIK3R5 (118886150): phosphoinositide-3-kinase regulatory subunit 5/6 [K21290]
* PIK3R6 (118886847): phosphoinositide-3-kinase regulatory subunit 5/6 [K21290]
* DNM2 (118891881): dynamin-2 isoform X1 [K23484; EC 3.6.5.5]
